Organism: Olea europaea
Source: MapMan bin assignment (PLAZA 5.0)

Genes assigned to this bin (3):
- Oeu023932.1
- Oeu032060.1
- Oeu033921.1

MapMan bin: Nutrient uptake > metal homeostasis > iron > chelation-based strategy uptake > iron-mobilizing coumarin biosynthesis > feruloyl-CoA 6-hydroxylase
Identifier: 25.4.2.2.3.1
Parent bin: Nutrient uptake > metal homeostasis > iron > chelation-based strategy uptake > iron-mobilizing coumarin biosynthesis
